A KEGG organism pathway
Organism: Photobacterium piscicola (Prokaryotes > Bacteria > other Gammaproteobacteria > Photobacterium)
Genes are placed on KEGG's reference pathway by orthology. The organism may not use every step.
Only part of this genome's gene assignments is listed here.

Reaction sequence 1 (genes listed for only part of it):
Step 1: D-Galactose <=> alpha-D-Galactose (R10619, EC 5.1.3.3). Catalysed by aldose 1-epimerase: galM (ACJZU6_07970).
Step 2: alpha-D-Galactose => alpha-D-Galactose 1-phosphate. ATP + alpha-D-Galactose <=> ADP + alpha-D-Galactose 1-phosphate (R01092, EC 2.7.1.6). Catalysed by galactokinase: galK (ACJZU6_07965).
Step 3: alpha-D-Galactose 1-phosphate + UDP-glucose <=> UDP-alpha-D-galactose + D-Glucose 1-phosphate. Reaction R00955.
Step 4: UDP-alpha-D-galactose <=> UDP-glucose. UDP-glucose <=> UDP-alpha-D-galactose (R00291, EC 5.1.3.2). Catalysed by UDP-glucose 4-epimerase: galE (ACJZU6_18840).

Further reactions:
- D-Tagatose 6-phosphate <=> D-Tagatose 1,6-bisphosphate. D-Tagatose 6-phosphate + ATP <=> D-Tagatose 1,6-bisphosphate + ADP (R03236, EC 2.7.1.11). Catalysed by 6-phosphofructokinase 1: pfkA (ACJZU6_02595).
- D-Tagatose 1,6-bisphosphate <=> Glycerone phosphate + D-Glyceraldehyde 3-phosphate (R01069, EC 4.1.2.40). Catalysed by D-tagatose-1,6-bisphosphate aldolase subunit GatZ/KbaZ: kbaZ (ACJZU6_16840).
- D-Tagatose 6-phosphate <=> D-Tagatose 1,6-bisphosphate. CTP + D-Tagatose 6-phosphate <=> CDP + D-Tagatose 1,6-bisphosphate (R03237, EC 2.7.1.11). Catalysed by 6-phosphofructokinase 1: pfkA.
- D-Tagatose 6-phosphate <=> D-Tagatose 1,6-bisphosphate. UTP + D-Tagatose 6-phosphate <=> UDP + D-Tagatose 1,6-bisphosphate (R03238, EC 2.7.1.11). Catalysed by 6-phosphofructokinase 1: pfkA.
- D-Tagatose 6-phosphate <=> D-Tagatose 1,6-bisphosphate. ITP + D-Tagatose 6-phosphate <=> IDP + D-Tagatose 1,6-bisphosphate (R03239, EC 2.7.1.11). Catalysed by 6-phosphofructokinase 1: pfkA.
- Lactose => alpha-D-Glucose + D-Galactose. Lactose + H2O <=> alpha-D-Glucose + D-Galactose (R01678, EC 3.2.1.23). Catalysed by evolved beta-galactosidase subunit alpha: ebgA (ACJZU6_07950).
- D-Glucose 1-phosphate <=> UDP-glucose. UTP + D-Glucose 1-phosphate <=> Diphosphate + UDP-glucose (R00289, EC 2.7.7.9). Catalysed by UTP--glucose-1-phosphate uridylyltransferase: galU (ACJZU6_03195).
- D-Glucose 1-phosphate <=> alpha-D-Glucose 6-phosphate (R00959, EC 5.4.2.2). Catalysed by phosphoglucomutase: pgm (ACJZU6_11660).
- N-Acetyl-D-galactosamine => N-Acetyl-D-galactosamine 6-phosphate. N-Acetyl-D-galactosamine + Protein N(pi)-phospho-L-histidine <=> N-Acetyl-D-galactosamine 6-phosphate + Protein histidine (R08366, EC 2.7.1.-). Catalysed by N-acetylgalactosamine PTS system EIIA component: agaF (ACJZU6_16865); N-acetylgalactosamine PTS system EIIB component: agaV (ACJZU6_16850), agaV (ACJZU6_17470); N-acetylgalactosamine PTS system EIIC component: agaW (ACJZU6_16855), agaW (ACJZU6_17465); N-acetylgalactosamine PTS system EIID component: ACJZU6_16860.
- N-Acetyl-D-galactosamine 6-phosphate => D-Galactosamine 6-phosphate. N-Acetyl-D-galactosamine 6-phosphate + H2O <=> D-Galactosamine 6-phosphate + Acetate (R05168, EC 3.5.1.-). Catalysed by N-acetylgalactosamine-6-phosphate deacetylase: nagA (ACJZU6_16870).
- D-Galactosamine => D-Galactosamine 6-phosphate. D-Galactosamine + Protein N(pi)-phospho-L-histidine <=> D-Galactosamine 6-phosphate + Protein histidine (R08367, EC 2.7.1.-). Catalysed by N-acetylgalactosamine PTS system EIIA component: agaF.

This pathway is Galactose metabolism - Photobacterium piscicola.
KEGG pathway ppil00052
Class: Metabolism > Carbohydrate metabolism

Modules complete in this genome:
- Galactose degradation, Leloir pathway, galactose => alpha-D-glucose-1P (M00632)
- UDP-Gal biosynthesis, Gal => UDP-Gal (M00554)
